Organism: Coprinopsis marcescibilis. Proteins placed by automatic annotation (unreviewed entries).

Other members. Genes: FA15DRAFT_662507 (A0A5C3LD11)

Pathway: L-phenylalanine biosynthesis (amino-acid biosynthesis) in Coprinopsis marcescibilis.
